Glutathione metabolism in Agromyces tardus

Class: Sulfur metabolism. Proteins placed by automatic annotation (unreviewed entries).

Member: glutathione gamma-glutamate hydrolase (EC 3.4.19.13); gamma-glutamyltransferase (EC 2.3.2.2). Genes: ggt (EDM22_04595, A0A3M8AJB0)
  an S-substituted glutathione + H2O = an S-substituted L-cysteinylglycine + L-glutamate [RHEA:59468]
  an N-terminal (5-L-glutamyl)-[peptide] + an alpha-amino acid = 5-L-glutamyl amino acid + an N-terminal L-alpha-aminoacyl-[peptide] [RHEA:23904]
  glutathione + H2O = L-cysteinylglycine + L-glutamate [RHEA:28807]
